Ubiquinone and other terpenoid-quinone biosynthesis - Phaeobacter sp. G2
KEGG pathway phae00130
Organism: Phaeobacter sp. G2 (Prokaryotes > Bacteria > Alphaproteobacteria > Phaeobacter)
Genes are placed on KEGG's reference pathway by orthology. The organism may not use every step.
Class: Metabolism > Metabolism of cofactors and vitamins

[Reactions]
4-Hydroxybenzoate + all-trans-Polyprenyl diphosphate => 4-Hydroxy-3-polyprenylbenzoate. all-trans-Polyprenyl diphosphate + 4-Hydroxybenzoate <=> 4-Hydroxy-3-polyprenylbenzoate + Diphosphate (R05000, EC 2.5.1.39). Catalysed by 4-hydroxybenzoate polyprenyltransferase: ubiA (N1037_03965).
2-Methoxy-6-all-trans-polyprenyl-1,4-benzoquinol => 5-Methoxy-2-methyl-3-(all-trans-polyprenyl)benzene-1,4-diol. S-Adenosyl-L-methionine + 2-Methoxy-6-all-trans-polyprenyl-1,4-benzoquinol <=> S-Adenosyl-L-homocysteine + 5-Methoxy-2-methyl-3-(all-trans-polyprenyl)benzene-1,4-diol (R09737, EC 2.1.1.201). Catalysed by demethylmenaquinone methyltransferase / 2-methoxy-6-polyprenyl-1,4-benzoquinol methylase: ubiE (N1037_00025), N1037_14885.
Demethylmenaquinol => Menaquinol. Demethylmenaquinol + S-Adenosyl-L-methionine <=> Menaquinol + S-Adenosyl-L-homocysteine (R09736, EC 2.1.1.163). Catalysed by demethylmenaquinone methyltransferase / 2-methoxy-6-polyprenyl-1,4-benzoquinol methylase: ubiE, N1037_14885.
2-Polyprenyl-6-methoxyphenol => 2-Methoxy-6-all-trans-polyprenyl-1,4-benzoquinol. 2-Polyprenyl-6-methoxyphenol + Oxygen <=> 2-Methoxy-6-all-trans-polyprenyl-1,4-benzoquinol + H2O (R12658, EC 1.14.13.-). Catalysed by 2-octaprenyl-6-methoxyphenol hydroxylase: N1037_01525, N1037_07050.
Phylloquinone => Phylloquinol. Phylloquinone + NADH + H+ <=> Phylloquinol + NAD+ (R03816, EC 1.6.5.2). Catalysed by NAD(P)H dehydrogenase (quinone): N1037_17800; NAD(P)H dehydrogenase (quinone): N1037_20505.
Menaquinone => Menaquinol. Menaquinone + H+ + NADH <=> Menaquinol + NAD+ (R02964, EC 1.6.5.2). Catalysed by NAD(P)H dehydrogenase (quinone): N1037_17800; NAD(P)H dehydrogenase (quinone): N1037_20505.
3-(4-Hydroxyphenyl)pyruvate => Homogentisate. 3-(4-Hydroxyphenyl)pyruvate + Oxygen <=> Homogentisate + CO2 (R02521, EC 1.13.11.27). Catalysed by 4-hydroxyphenylpyruvate dioxygenase: hppD (N1037_08345).
4-Hydroxybenzoyl-CoA => 4-Hydroxybenzoate. 4-Hydroxybenzoyl-CoA + H2O <=> 4-Hydroxybenzoate + CoA (R01301, EC 3.1.2.23). Catalysed by 4-hydroxybenzoyl-CoA thioesterase: N1037_01720.
2-Polyprenyl-6-methoxyphenol + Oxygen <=> 2-Polyprenyl-6-methoxy-1,4-benzoquinone + H2O (R08773, EC 1.14.13.-). Catalysed by 2-octaprenyl-6-methoxyphenol hydroxylase: N1037_01525, N1037_07050.
2-Polyprenyl-6-methoxy-1,4-benzoquinone + S-Adenosyl-L-methionine <=> 2-Polyprenyl-3-methyl-6-methoxy-1,4-benzoquinone + S-Adenosyl-L-homocysteine (R08774). Catalysed by demethylmenaquinone methyltransferase / 2-methoxy-6-polyprenyl-1,4-benzoquinol methylase: ubiE, N1037_14885.
